A KEGG organism pathway
Organism: Mycolicibacterium psychrotolerans (Prokaryotes > Bacteria > Actinomycetota > Mycolicibacterium)
The steps and any description are KEGG's general ones. This genome's genes are matched to them by orthology.

## Reactions
UDP-glucose <=> UDP-glucuronate. UDP-glucose + H2O + 2 NAD+ <=> UDP-glucuronate + 2 NADH + 2 H+ (R00286, EC 1.1.1.22). Catalysed by UDPglucose 6-dehydrogenase: MPSYJ_04830, ugd (MPSYJ_37130).
Xylitol <=> D-Xylulose. Xylitol + NAD+ <=> D-Xylulose + NADH + H+ (R01896, EC 1.1.1.14). Catalysed by L-iditol 2-dehydrogenase: MPSYJ_10820, MPSYJ_10880, MPSYJ_13460.
D-Xylulose <=> D-Xylulose 5-phosphate. ATP + D-Xylulose <=> ADP + D-Xylulose 5-phosphate (R01639, EC 2.7.1.17). Catalysed by xylulokinase: MPSYJ_33150, xylB (MPSYJ_33130), MPSYJ_40590.
D-Glucose 1-phosphate => UDP-glucose. UTP + D-Glucose 1-phosphate <=> Diphosphate + UDP-glucose (R00289, EC 2.7.7.9). Catalysed by UTP--glucose-1-phosphate uridylyltransferase: galU (MPSYJ_20200).
2,5-Dioxopentanoate => 2-Oxoglutarate. 2,5-Dioxopentanoate + NADP+ + H2O <=> 2-Oxoglutarate + NADPH + H+ (R00264, EC 1.2.1.26). Catalysed by 2,5-dioxopentanoate dehydrogenase: MPSYJ_01080.
2,5-Dioxopentanoate => 2-Oxoglutarate. 2,5-Dioxopentanoate + NAD+ + H2O <=> 2-Oxoglutarate + NADH + H+ (R11768, EC 1.2.1.-). Catalysed by alpha-ketoglutaric semialdehyde dehydrogenase: MPSYJ_47780.
D-Xylose <=> D-Xylulose (R01432, EC 5.3.1.5). Catalysed by xylose isomerase: xylA (MPSYJ_15910).
D-Ribulose 5-phosphate <=> D-Xylulose 5-phosphate (R01529, EC 5.1.3.1). Catalysed by ribulose-phosphate 3-epimerase: rpe (MPSYJ_39980).
D-Ribulose 1-phosphate <=> Glycerone phosphate + Glycolaldehyde (R12696, EC 4.1.2.17). Catalysed by L-fuculose-phosphate aldolase: fucA (MPSYJ_10830).

Name of this pathway: Pentose and glucuronate interconversions - Mycolicibacterium psychrotolerans
KEGG pathway mpsc00040
Class: Metabolism > Carbohydrate metabolism
